Biosynthesis of various antibiotics - Salimicrobium sp. PL1-032A
KEGG pathway sapl00998
Organism: Salimicrobium sp. PL1-032A (Prokaryotes > Bacteria > Bacilli > Salimicrobium)
Genes are placed on KEGG's reference pathway by orthology. The organism may not use every step.
Only part of this genome's gene assignments is listed here.
Class: Metabolism > Biosynthesis of other secondary metabolites

Reactions:
- Anthraniloyl-CoA => 2-Methylquinolin-4-ol. Anthraniloyl-CoA + 2 Malonyl-CoA <=> 2-Methylquinolin-4-ol + 3 CO2 + 3 CoA (R12049, EC 2.3.1.-). Catalysed by acyl carrier protein: acpP (U0355_07815).
